A KEGG organism pathway
Organism: Methanosarcina thermophila TM-1 (Prokaryotes > Archaea > Methanobacteriota > Methanosarcina)
Genes are placed on KEGG's reference pathway by orthology. The organism may not use every step.

Reaction sequence 1
(1) CO2 => Formylmethanofuran. Formylmethanofuran + 2 Oxidized ferredoxin + H2O <=> Methanofuran + 2 Reduced ferredoxin + CO2 + 2 H+ (R03015, EC 1.2.7.12). Catalysed by formylmethanofuran dehydrogenase subunit A: MSTHT_1271, MSTHT_1766; formylmethanofuran dehydrogenase subunit B: MSTHT_1270, MSTHT_0372, MSTHT_1769; formylmethanofuran dehydrogenase subunit C: MSTHT_1272, MSTHT_1767; formylmethanofuran dehydrogenase subunit D: MSTHT_1269, MSTHT_0371, MSTHT_1768; 4Fe-4S ferredoxin: MSTHT_0376, MSTHT_1765; 4Fe-4S ferredoxin: MSTHT_0373, MSTHT_2230; formylmethanofuran dehydrogenase subunit E: MSTHT_0757, MSTHT_1764, MSTHT_2159.
(2) Formylmethanofuran => 5-Formyl-5,6,7,8-tetrahydromethanopterin. Formylmethanofuran + 5,6,7,8-Tetrahydromethanopterin <=> Methanofuran + 5-Formyl-5,6,7,8-tetrahydromethanopterin (R03390, EC 2.3.1.101). Catalysed by formylmethanofuran--tetrahydromethanopterin N-formyltransferase: MSTHT_1825.
(3) 5-Formyl-5,6,7,8-tetrahydromethanopterin <=> 5,10-Methenyltetrahydromethanopterin. 5,10-Methenyltetrahydromethanopterin + H2O <=> 5-Formyl-5,6,7,8-tetrahydromethanopterin + H+ (R03464, EC 3.5.4.27). Catalysed by methenyltetrahydromethanopterin cyclohydrolase: MSTHT_0435.
(4) 5,10-Methenyltetrahydromethanopterin => 5,10-Methylenetetrahydromethanopterin. 5,10-Methylenetetrahydromethanopterin + Coenzyme F420 + H+ <=> 5,10-Methenyltetrahydromethanopterin + Reduced coenzyme F420 (R04456, EC 1.5.98.1). Catalysed by methylenetetrahydromethanopterin dehydrogenase: MSTHT_1723.
(5) 5,10-Methylenetetrahydromethanopterin => 5-Methyl-5,6,7,8-tetrahydromethanopterin. 5,10-Methylenetetrahydromethanopterin + Reduced coenzyme F420 <=> 5-Methyl-5,6,7,8-tetrahydromethanopterin + Coenzyme F420 (R04464, EC 1.5.98.2). Catalysed by 5,10-methylenetetrahydromethanopterin reductase: MSTHT_2388.
(6) 5-Methyl-5,6,7,8-tetrahydromethanopterin + Coenzyme M <=> 2-(Methylthio)ethanesulfonate. 5-Methyl-5,6,7,8-tetrahydromethanopterin + Coenzyme M + 2 Sodium cation(side 1) <=> 5,6,7,8-Tetrahydromethanopterin + 2-(Methylthio)ethanesulfonate + 2 Sodium cation(side 2) (R04347, EC 7.2.1.4). Catalysed by tetrahydromethanopterin S-methyltransferase subunit A: MSTHT_2020, MSTHT_0918, MSTHT_0018; tetrahydromethanopterin S-methyltransferase subunit B: MSTHT_2019; tetrahydromethanopterin S-methyltransferase subunit C: MSTHT_2018; tetrahydromethanopterin S-methyltransferase subunit D: MSTHT_2017; tetrahydromethanopterin S-methyltransferase subunit E: MSTHT_2016; tetrahydromethanopterin S-methyltransferase subunit F: MSTHT_2021; tetrahydromethanopterin S-methyltransferase subunit G: MSTHT_2022; tetrahydromethanopterin S-methyltransferase subunit H: MSTHT_2023, MSTHT_0017.
(7) 2-(Methylthio)ethanesulfonate + Coenzyme B => Methane + Coenzyme M 7-mercaptoheptanoylthreonine-phosphate heterodisulfide. Coenzyme B + 2-(Methylthio)ethanesulfonate <=> Coenzyme M 7-mercaptoheptanoylthreonine-phosphate heterodisulfide + Methane (R04541, EC 2.8.4.1). Catalysed by methyl-coenzyme M reductase alpha subunit: MSTHT_1644; methyl-coenzyme M reductase beta subunit: MSTHT_1640; methyl-coenzyme M reductase gamma subunit: MSTHT_1643.
(8) Coenzyme M 7-mercaptoheptanoylthreonine-phosphate heterodisulfide => Coenzyme B + Coenzyme M. Coenzyme B + Coenzyme M + 2 Oxidized ferredoxin <=> Coenzyme M 7-mercaptoheptanoylthreonine-phosphate heterodisulfide + 2 Reduced ferredoxin + 2 H+ (R11931, EC 1.8.7.3). Catalysed by heterodisulfide reductase subunit A2: MSTHT_0375; heterodisulfide reductase subunit B2: MSTHT_1573; heterodisulfide reductase subunit C2: MSTHT_1572; heterodisulfide reductase subunit A1: MSTHT_2519; heterodisulfide reductase subunit B1: MSTHT_2521; heterodisulfide reductase subunit C1: MSTHT_2520. Alternatively: Coenzyme M 7-mercaptoheptanoylthreonine-phosphate heterodisulfide + Dihydromethanophenazine <=> Coenzyme B + Coenzyme M + Methanophenazine (R04540, EC 1.8.98.1). Catalysed by heterodisulfide reductase subunit D: MSTHT_2244; heterodisulfide reductase subunit E: MSTHT_2243. Alternatively: Coenzyme B + Coenzyme M + 2 Coenzyme F420 + 2 Reduced ferredoxin + 2 H+ <=> Coenzyme M 7-mercaptoheptanoylthreonine-phosphate heterodisulfide + 2 Reduced coenzyme F420 + 2 Oxidized ferredoxin (R11928, EC 1.8.98.4). Catalysed by heterodisulfide reductase subunit A2: MSTHT_0375; heterodisulfide reductase subunit B2: MSTHT_1573; heterodisulfide reductase subunit C2: MSTHT_1572. Alternatively: Coenzyme B + Coenzyme M + 2 Reduced ferredoxin + 2 H+ <=> Coenzyme M 7-mercaptoheptanoylthreonine-phosphate heterodisulfide + 2 Oxidized ferredoxin + 2 Hydrogen (R11943, EC 1.8.98.5). Catalysed by heterodisulfide reductase subunit A2: MSTHT_0375; heterodisulfide reductase subunit B2: MSTHT_1573; heterodisulfide reductase subunit C2: MSTHT_1572. Alternatively: Coenzyme B + Coenzyme M + 2 Reduced ferredoxin + 2 CO2 + 2 H+ <=> Coenzyme M 7-mercaptoheptanoylthreonine-phosphate heterodisulfide + 2 Oxidized ferredoxin + 2 Formate (R11944, EC 1.8.98.6). Catalysed by heterodisulfide reductase subunit A2: MSTHT_0375; heterodisulfide reductase subunit B2: MSTHT_1573; heterodisulfide reductase subunit C2: MSTHT_1572.

Reaction sequence 2
(1) Acetate <=> Acetyl phosphate. ATP + Acetate <=> ADP + Acetyl phosphate (R00315, EC 2.7.2.1). Catalysed by acetate kinase: MSTHT_1038.
(2) Acetyl phosphate <=> Acetyl-CoA. Acetyl-CoA + Orthophosphate <=> CoA + Acetyl phosphate (R00230, EC 2.3.1.8). Catalysed by phosphate acetyltransferase: MSTHT_1037.
- Alternative to steps 1-2: Acetate <=> Acetyl-CoA. ATP + Acetate + CoA <=> AMP + Diphosphate + Acetyl-CoA (R00235, EC 6.2.1.1). Catalysed by acetyl-CoA synthetase: MSTHT_0827.
(3) Acetyl-CoA => 5-Methyl-5,6,7,8-tetrahydromethanopterin. Acetyl-CoA + 5,6,7,8-Tetrahydromethanopterin <=> CoA + 5-Methyl-5,6,7,8-tetrahydromethanopterin + CO (R09096). Catalysed by acetyl-CoA decarbonylase/synthase, CODH/ACS complex subunit beta: MSTHT_2338; acetyl-CoA decarbonylase/synthase, CODH/ACS complex subunit delta: MSTHT_2336; acetyl-CoA decarbonylase/synthase, CODH/ACS complex subunit gamma: MSTHT_2335.
(4) 5-Methyl-5,6,7,8-tetrahydromethanopterin + Coenzyme M <=> 2-(Methylthio)ethanesulfonate. Reaction R04347 (MSTHT_2020, MSTHT_0918, MSTHT_0018, MSTHT_2019, MSTHT_2018, MSTHT_2017, MSTHT_2016, MSTHT_2021, MSTHT_2022, MSTHT_2023, MSTHT_0017), as in step 6 of reaction sequence 1.
(5) 2-(Methylthio)ethanesulfonate + Coenzyme B => Methane + Coenzyme M 7-mercaptoheptanoylthreonine-phosphate heterodisulfide. Reaction R04541 (MSTHT_1644, MSTHT_1640, MSTHT_1643), as in step 7 of reaction sequence 1.
(6) Coenzyme M 7-mercaptoheptanoylthreonine-phosphate heterodisulfide => Coenzyme B + Coenzyme M. Reaction R11931 (MSTHT_0375, MSTHT_1573, MSTHT_1572, MSTHT_2519, MSTHT_2521, MSTHT_2520), as in step 8 of reaction sequence 1. Alternatively: Reaction R04540 (MSTHT_2244, MSTHT_2243), as in step 8 of reaction sequence 1. Alternatively: Reaction R11928 (MSTHT_0375, MSTHT_1573, MSTHT_1572), as in step 8 of reaction sequence 1. Alternatively: Reaction R11943 (MSTHT_0375, MSTHT_1573, MSTHT_1572), as in step 8 of reaction sequence 1. Alternatively: Reaction R11944 (MSTHT_0375, MSTHT_1573, MSTHT_1572), as in step 8 of reaction sequence 1.

Reaction sequence 3
(1) Methylamine => 2-(Methylthio)ethanesulfonate. Methylamine + Coenzyme M <=> Ammonia + 2-(Methylthio)ethanesulfonate (R09998, EC 2.1.1.247, 2.1.1.248). Catalysed by [methyl-Co(III) methylamine-specific corrinoid protein]:coenzyme M methyltransferase: MSTHT_1928; methylamine---corrinoid protein Co-methyltransferase: MSTHT_1926; monomethylamine corrinoid protein: MSTHT_1927.
(2) New starting compound: Dimethylamine => 2-(Methylthio)ethanesulfonate. Dimethylamine + Coenzyme M <=> 2-(Methylthio)ethanesulfonate + Methylamine (R09999, EC 2.1.1.247, 2.1.1.249). Catalysed by [methyl-Co(III) methylamine-specific corrinoid protein]:coenzyme M methyltransferase: MSTHT_1928; dimethylamine---corrinoid protein Co-methyltransferase: MSTHT_1361, MSTHT_2067, MSTHT_0489; dimethylamine corrinoid protein: MSTHT_0490, MSTHT_2062, MSTHT_1360.
(3) New starting compound: Trimethylamine => 2-(Methylthio)ethanesulfonate. Trimethylamine + Coenzyme M <=> 2-(Methylthio)ethanesulfonate + Dimethylamine (R09124, EC 2.1.1.247, 2.1.1.250). Catalysed by [methyl-Co(III) methylamine-specific corrinoid protein]:coenzyme M methyltransferase: MSTHT_1928; trimethylamine---corrinoid protein Co-methyltransferase: MSTHT_2063, MSTHT_1362; trimethylamine corrinoid protein: MSTHT_1363, MSTHT_2064.
(4) 2-(Methylthio)ethanesulfonate + Coenzyme B => Methane + Coenzyme M 7-mercaptoheptanoylthreonine-phosphate heterodisulfide. Reaction R04541 (MSTHT_1644, MSTHT_1640, MSTHT_1643), as in step 7 of reaction sequence 1.
(5) Coenzyme M 7-mercaptoheptanoylthreonine-phosphate heterodisulfide => Coenzyme B. Reaction R11931 (MSTHT_0375, MSTHT_1573, MSTHT_1572, MSTHT_2519, MSTHT_2521, MSTHT_2520), as in step 8 of reaction sequence 1. Alternatively: Reaction R04540 (MSTHT_2244, MSTHT_2243), as in step 8 of reaction sequence 1. Alternatively: Reaction R11928 (MSTHT_0375, MSTHT_1573, MSTHT_1572), as in step 8 of reaction sequence 1. Alternatively: Reaction R11943 (MSTHT_0375, MSTHT_1573, MSTHT_1572), as in step 8 of reaction sequence 1. Alternatively: Reaction R11944 (MSTHT_0375, MSTHT_1573, MSTHT_1572), as in step 8 of reaction sequence 1.

Reaction sequence 4
(1) 2-Oxoglutarate + Acetyl-CoA => (R)-2-Hydroxybutane-1,2,4-tricarboxylate. Acetyl-CoA + H2O + 2-Oxoglutarate <=> (R)-2-Hydroxybutane-1,2,4-tricarboxylate + CoA (R00271, EC 2.3.3.14). Catalysed by methanogen homocitrate synthase: MSTHT_0432.
(2) (R)-2-Hydroxybutane-1,2,4-tricarboxylate => (Z)-But-1-ene-1,2,4-tricarboxylate. (R)-2-Hydroxybutane-1,2,4-tricarboxylate <=> (Z)-But-1-ene-1,2,4-tricarboxylate + H2O (R03444, EC 4.2.1.114). Catalysed by methanogen homoaconitase large subunit: MSTHT_2523; methanogen homoaconitase small subunit: MSTHT_2374.
(3) (Z)-But-1-ene-1,2,4-tricarboxylate => Homoisocitrate. Homoisocitrate <=> (Z)-But-1-ene-1,2,4-tricarboxylate + H2O (R04371, EC 4.2.1.114). Catalysed by methanogen homoaconitase large subunit: MSTHT_2523; methanogen homoaconitase small subunit: MSTHT_2374.
- Alternative to steps 2-3: (R)-2-Hydroxybutane-1,2,4-tricarboxylate <=> Homoisocitrate (R09720, EC 4.2.1.114). Catalysed by methanogen homoaconitase large subunit: MSTHT_2523; methanogen homoaconitase small subunit: MSTHT_2374.
(4) Homoisocitrate => 2-Oxoadipate. Homoisocitrate + NAD+ <=> 2-Oxoadipate + CO2 + NADH + H+ (R01934, EC 1.1.1.87). Catalysed by methanogen homoisocitrate dehydrogenase: MSTHT_2378.
(5) 2-Oxoadipate + Acetyl-CoA => (R)-(Homo)2-citrate. 2-Oxoadipate + Acetyl-CoA + H2O <=> (R)-(Homo)2-citrate + CoA (R08331, EC 2.3.3.-). Catalysed by methanogen homocitrate synthase: MSTHT_0432.
(6) (R)-(Homo)2-citrate => cis-(Homo)2-aconitate. (R)-(Homo)2-citrate <=> cis-(Homo)2-aconitate + H2O (R10392, EC 4.2.1.114). Catalysed by methanogen homoaconitase large subunit: MSTHT_2523; methanogen homoaconitase small subunit: MSTHT_2374.
(7) cis-(Homo)2-aconitate => (-)-threo-Iso(homo)2-citrate. cis-(Homo)2-aconitate + H2O <=> (-)-threo-Iso(homo)2-citrate (R10393, EC 4.2.1.114). Catalysed by methanogen homoaconitase large subunit: MSTHT_2523; methanogen homoaconitase small subunit: MSTHT_2374.
- Alternative to steps 6-7: (R)-(Homo)2-citrate <=> (-)-threo-Iso(homo)2-citrate (R10391, EC 4.2.1.114). Catalysed by methanogen homoaconitase large subunit: MSTHT_2523; methanogen homoaconitase small subunit: MSTHT_2374.
(8) (-)-threo-Iso(homo)2-citrate => 2-Oxopimelate. (-)-threo-Iso(homo)2-citrate + NAD+ <=> 2-Oxopimelate + CO2 + NADH + H+ (R08214, EC 1.1.1.-). Catalysed by methanogen homoisocitrate dehydrogenase: MSTHT_2378.
(9) 2-Oxopimelate + Acetyl-CoA => (R)-(Homo)3-citrate. 2-Oxopimelate + Acetyl-CoA + H2O <=> (R)-(Homo)3-citrate + CoA (R08332, EC 2.3.3.-). Catalysed by methanogen homocitrate synthase: MSTHT_0432.
(10) (R)-(Homo)3-citrate => cis-(Homo)3-aconitate. (R)-(Homo)3-citrate <=> cis-(Homo)3-aconitate + H2O (R10395, EC 4.2.1.114). Catalysed by methanogen homoaconitase large subunit: MSTHT_2523; methanogen homoaconitase small subunit: MSTHT_2374.
(11) cis-(Homo)3-aconitate => (-)-threo-Iso(homo)3-citrate. cis-(Homo)3-aconitate + H2O <=> (-)-threo-Iso(homo)3-citrate (R10396, EC 4.2.1.114). Catalysed by methanogen homoaconitase large subunit: MSTHT_2523; methanogen homoaconitase small subunit: MSTHT_2374.
- Alternative to steps 10-11: (R)-(Homo)3-citrate <=> (-)-threo-Iso(homo)3-citrate (R10394, EC 4.2.1.114). Catalysed by methanogen homoaconitase large subunit: MSTHT_2523; methanogen homoaconitase small subunit: MSTHT_2374.
(12) (-)-threo-Iso(homo)3-citrate => 2-Oxosuberate. (-)-threo-Iso(homo)3-citrate + NAD+ <=> 2-Oxosuberate + CO2 + NADH + H+ (R08215, EC 1.1.1.-). Catalysed by methanogen homoisocitrate dehydrogenase: MSTHT_2378.

Reaction sequence 5
(1) 5-Amino-6-(1-D-ribitylamino)uracil => 5-Amino-5-(4-hydroxybenzyl)-6-(D-ribitylimino)-5,6-dihydrouracil. 5-Amino-6-(1-D-ribitylamino)uracil + L-Tyrosine + S-Adenosyl-L-methionine <=> 5-Amino-5-(4-hydroxybenzyl)-6-(D-ribitylimino)-5,6-dihydrouracil + Iminoglycine + L-Methionine + 5'-Deoxyadenosine (R12161, EC 2.5.1.147). Catalysed by 5-amino-6-(D-ribitylamino)uracil---L-tyrosine 4-hydroxyphenyl transferase: MSTHT_0213, MSTHT_0214.
(2) 5-Amino-5-(4-hydroxybenzyl)-6-(D-ribitylimino)-5,6-dihydrouracil => 7,8-Didemethyl-8-hydroxy-5-deazariboflavin. 5-Amino-5-(4-hydroxybenzyl)-6-(D-ribitylimino)-5,6-dihydrouracil + S-Adenosyl-L-methionine <=> 7,8-Didemethyl-8-hydroxy-5-deazariboflavin + Ammonia + L-Methionine + 5'-Deoxyadenosine (R12162, EC 4.3.1.32). Catalysed by 7,8-didemethyl-8-hydroxy-5-deazariboflavin synthase: MSTHT_0212.
(3) New starting compound: (2S)-2-Phospholactate => (2S)-Lactyl-2-diphospho-5'-guanosine. (2S)-2-Phospholactate + GTP <=> (2S)-Lactyl-2-diphospho-5'-guanosine + Diphosphate (R09397, EC 2.7.7.68). Catalysed by 2-phospho-L-lactate/phosphoenolpyruvate guanylyltransferase: MSTHT_0215.
(4) (2S)-Lactyl-2-diphospho-5'-guanosine + 7,8-Didemethyl-8-hydroxy-5-deazariboflavin => Coenzyme F420-0. 7,8-Didemethyl-8-hydroxy-5-deazariboflavin + (2S)-Lactyl-2-diphospho-5'-guanosine <=> Coenzyme F420-0 + GMP (R09398, EC 2.7.8.28). Catalysed by LPPG:FO 2-phospho-L-lactate transferase: MSTHT_1404.
(5) Coenzyme F420-0 => Coenzyme F420-1. Coenzyme F420-0 + GTP + L-Glutamate <=> Coenzyme F420-1 + GDP + Orthophosphate (R09399, EC 6.3.2.31). Catalysed by coenzyme F420-0:L-glutamate ligase / coenzyme F420-1:gamma-L-glutamate ligase: MSTHT_1917.
(6) Coenzyme F420-1 => Coenzyme F420. Coenzyme F420-1 + GTP + L-Glutamate <=> Coenzyme F420 + GDP + Orthophosphate (R09400, EC 6.3.2.34). Catalysed by coenzyme F420-0:L-glutamate ligase / coenzyme F420-1:gamma-L-glutamate ligase: MSTHT_1917.

Reaction sequence 6
(1) D-Glyceraldehyde 3-phosphate => (5-Formylfuran-3-yl)methyl phosphate. (5-Formylfuran-3-yl)methyl phosphate + Orthophosphate + 2 H2O <=> 2 D-Glyceraldehyde 3-phosphate (R10935, EC 4.2.3.153). Catalysed by (5-formylfuran-3-yl)methyl phosphate synthase: MSTHT_1717.
(2) (5-Formylfuran-3-yl)methyl phosphate => [5-(Aminomethyl)furan-3-yl]methyl phosphate. (5-Formylfuran-3-yl)methyl phosphate + L-Alanine <=> [5-(Aminomethyl)furan-3-yl]methyl phosphate + Pyruvate (R11038, EC 2.6.1.108). Catalysed by (5-formylfuran-3-yl)methyl phosphate transaminase: MSTHT_2208.
(3) [5-(Aminomethyl)furan-3-yl]methyl phosphate => [5-(Aminomethyl)furan-3-yl]methyl diphosphate. [5-(Aminomethyl)furan-3-yl]methyl phosphate + ATP <=> [5-(Aminomethyl)furan-3-yl]methyl diphosphate + ADP (R11039, EC 2.7.4.31). Catalysed by 5-(aminomethyl)-3-furanmethanol phosphate kinase: MSTHT_0227.
(4) New starting compound: L-Tyrosine => Tyramine. L-Tyrosine <=> Tyramine + CO2 (R00736, EC 4.1.1.25). Catalysed by tyrosine decarboxylase / aspartate 1-decarboxylase: MSTHT_1822.
(5) Tyramine => gamma-Glutamyltyramine. ATP + Tyramine + L-Glutamate <=> ADP + Orthophosphate + gamma-Glutamyltyramine (R10902, EC 6.3.4.24). Catalysed by tyramine---L-glutamate ligase: MSTHT_0225.
(6) [5-(Aminomethyl)furan-3-yl]methyl diphosphate + gamma-Glutamyltyramine => (4-{4-[2-(gamma-L-Glutamylamino)ethyl]phenoxymethyl}furan-2-yl)methanamine. [5-(Aminomethyl)furan-3-yl]methyl diphosphate + gamma-Glutamyltyramine <=> (4-{4-[2-(gamma-L-Glutamylamino)ethyl]phenoxymethyl}furan-2-yl)methanamine + Diphosphate (R11040, EC 2.5.1.131). Catalysed by (4-(4-[2-(gamma-L-glutamylamino)ethyl]phenoxymethyl)furan-2-yl)methanamine synthase: MSTHT_0226.

Reaction sequence 7
(1) CO2 <=> CO. CO + H2O + 2 Oxidized ferredoxin <=> CO2 + 2 Reduced ferredoxin + 2 H+ (R07157, EC 1.2.7.4). Catalysed by anaerobic carbon-monoxide dehydrogenase, CODH/ACS complex subunit alpha: MSTHT_2340; anaerobic carbon-monoxide dehydrogenase, CODH/ACS complex subunit epsilon: MSTHT_2339; anaerobic carbon-monoxide dehydrogenase iron sulfur subunit: MSTHT_0127; anaerobic carbon-monoxide dehydrogenase catalytic subunit: MSTHT_0128.
(2) CO => Acetyl-CoA. Reaction R09096 (MSTHT_2338, MSTHT_2336, MSTHT_2335), as in step 3 of reaction sequence 2. Alternatively: Acetyl-CoA + Tetrahydrosarcinapterin <=> CoA + 5-Methyl-H4SPT + CO (R10219). Catalysed by acetyl-CoA decarbonylase/synthase, CODH/ACS complex subunit beta: MSTHT_2338; acetyl-CoA decarbonylase/synthase, CODH/ACS complex subunit delta: MSTHT_2336; acetyl-CoA decarbonylase/synthase, CODH/ACS complex subunit gamma: MSTHT_2335.

Reaction sequence 8 (genes listed for only part of it)
(1) 3-Phospho-D-glycerate => 3-Phosphonooxypyruvate. 3-Phospho-D-glycerate + NAD+ <=> 3-Phosphonooxypyruvate + NADH + H+ (R01513, EC 1.1.1.95). Catalysed by D-3-phosphoglycerate dehydrogenase / 2-oxoglutarate reductase: MSTHT_2107.
(2) 3-Phosphonooxypyruvate => O-Phospho-L-serine. Reaction R04173. No gene is listed for this step.
(3) O-Phospho-L-serine => L-Serine. O-Phospho-L-serine + H2O <=> L-Serine + Orthophosphate (R00582, EC 3.1.3.3). Catalysed by phosphoserine phosphatase: MSTHT_1724.

Further reactions
- Glycine => L-Serine. 5,10-Methylenetetrahydrofolate + Glycine + H2O <=> Tetrahydrofolate + L-Serine (R00945, EC 2.1.2.1). Catalysed by glycine hydroxymethyltransferase: MSTHT_1082.
- 2-Phospho-D-glycerate <=> Phosphoenolpyruvate. 2-Phospho-D-glycerate <=> Phosphoenolpyruvate + H2O (R00658, EC 4.2.1.11). Catalysed by enolase 1/2/3: MSTHT_0522.
- Phosphoenolpyruvate => Oxaloacetate. Orthophosphate + Oxaloacetate <=> H2O + Phosphoenolpyruvate + CO2 (R00345, EC 4.1.1.31). Catalysed by phosphoenolpyruvate carboxylase: MSTHT_0639.
- Oxaloacetate => (S)-Malate. (S)-Malate + NAD+ <=> Oxaloacetate + NADH + H+ (R00342, EC 1.1.1.37). Catalysed by malate dehydrogenase: MSTHT_1283.
- (2R)-3-Sulfolactate => 3-Sulfopyruvate. (2R)-3-Sulfolactate + NAD+ <=> 3-Sulfopyruvate + NADH + H+ (R07136, EC 1.1.1.37). Catalysed by malate dehydrogenase: MSTHT_1283.
- 3-Sulfopyruvate => Sulfoacetaldehyde. 3-Sulfopyruvate <=> Sulfoacetaldehyde + CO2 (R05774, EC 4.1.1.79). Catalysed by sulfopyruvate decarboxylase: MSTHT_0113.
- Glycerone phosphate <=> D-Fructose 1,6-bisphosphate. D-Fructose 1,6-bisphosphate <=> Glycerone phosphate + D-Glyceraldehyde 3-phosphate (R01068, EC 4.1.2.13). Catalysed by fructose-bisphosphate aldolase / 6-deoxy-5-ketofructose 1-phosphate synthase: MSTHT_2315; fructose-bisphosphate aldolase / 2-amino-3,7-dideoxy-D-threo-hept-6-ulosonate synthase: MSTHT_2145, MSTHT_1780.
- D-Fructose 1,6-bisphosphate => D-Fructose 6-phosphate. D-Fructose 1,6-bisphosphate + H2O <=> D-Fructose 6-phosphate + Orthophosphate (R00762, EC 3.1.3.11). Catalysed by fructose-1,6-bisphosphatase II: MSTHT_1109.
- D-Ribulose 5-phosphate + Formaldehyde <=> D-arabino-Hex-3-ulose 6-phosphate (R05338, EC 4.1.2.43). Catalysed by bifunctional enzyme Fae/Hps: MSTHT_1787; 3-hexulose-6-phosphate synthase / 6-phospho-3-hexuloisomerase: MSTHT_1664.
- D-arabino-Hex-3-ulose 6-phosphate <=> D-Fructose 6-phosphate (R05339, EC 5.3.1.27). Catalysed by 6-phospho-3-hexuloisomerase: MSTHT_0838; 3-hexulose-6-phosphate synthase / 6-phospho-3-hexuloisomerase: MSTHT_1664.
- Methanol => 2-(Methylthio)ethanesulfonate. Methanol + Coenzyme M <=> 2-(Methylthio)ethanesulfonate + H2O (R09098, EC 2.1.1.246, 2.1.1.90). Catalysed by methanol---5-hydroxybenzimidazolylcobamide Co-methyltransferase: MSTHT_2137, MSTHT_0083, MSTHT_1750; [methyl-Co(III) methanol/glycine betaine-specific corrinoid protein]:coenzyme M methyltransferase: MSTHT_1209, MSTHT_0082, MSTHT_1754; methanol corrinoid protein: MSTHT_2136, MSTHT_1751, MSTHT_0084.
- L-Serine => 5,10-Methylenetetrahydromethanopterin. L-Serine + 5,6,7,8-Tetrahydromethanopterin <=> 5,10-Methylenetetrahydromethanopterin + Glycine + H2O (R09099, EC 2.1.2.1). Catalysed by glycine hydroxymethyltransferase: MSTHT_1082.
- 2-Phospho-D-glycerate <=> 3-Phospho-D-glycerate (R01518, EC 5.4.2.11, 5.4.2.12). Catalysed by 2,3-bisphosphoglycerate-dependent phosphoglycerate mutase: MSTHT_0666; 2,3-bisphosphoglycerate-independent phosphoglycerate mutase: MSTHT_1514; 2,3-bisphosphoglycerate-independent phosphoglycerate mutase: MSTHT_1913.
- Phosphoenolpyruvate => Enolpyruvoyl-2-diphospho-5'-guanosine. Phosphoenolpyruvate + GTP <=> Enolpyruvoyl-2-diphospho-5'-guanosine + Diphosphate (R12646, EC 2.7.7.105). Catalysed by 2-phospho-L-lactate/phosphoenolpyruvate guanylyltransferase: MSTHT_0215.
- Enolpyruvoyl-2-diphospho-5'-guanosine + 7,8-Didemethyl-8-hydroxy-5-deazariboflavin => Dehydro coenzyme F420-0. Enolpyruvoyl-2-diphospho-5'-guanosine + 7,8-Didemethyl-8-hydroxy-5-deazariboflavin <=> GMP + Dehydro coenzyme F420-0 (R12648, EC 2.7.8.28). Catalysed by LPPG:FO 2-phospho-L-lactate transferase: MSTHT_1404.
- Formylmethanofuran => Formate. Formylmethanofuran + H2O <=> Formate + Methanofuran (R08060, EC 1.2.7.12). Catalysed by formylmethanofuran dehydrogenase subunit A: MSTHT_1271, MSTHT_1766; formylmethanofuran dehydrogenase subunit B: MSTHT_1270, MSTHT_0372, MSTHT_1769; formylmethanofuran dehydrogenase subunit C: MSTHT_1272, MSTHT_1767; formylmethanofuran dehydrogenase subunit D: MSTHT_1269, MSTHT_0371, MSTHT_1768; 4Fe-4S ferredoxin: MSTHT_0376, MSTHT_1765; 4Fe-4S ferredoxin: MSTHT_0373, MSTHT_2230; formylmethanofuran dehydrogenase subunit E: MSTHT_0757, MSTHT_1764, MSTHT_2159.
- Links Coenzyme M + 5-Methyl-H4SPT and 2-(Methylthio)ethanesulfonate + Tetrahydrosarcinapterin. 5-Methyl-H4SPT + Coenzyme M + 2 Sodium cation(side 1) <=> Tetrahydrosarcinapterin + 2-(Methylthio)ethanesulfonate + 2 Sodium cation(side 2) (R12291, EC 7.2.1.4). Catalysed by tetrahydromethanopterin S-methyltransferase subunit A: MSTHT_2020, MSTHT_0918, MSTHT_0018; tetrahydromethanopterin S-methyltransferase subunit B: MSTHT_2019; tetrahydromethanopterin S-methyltransferase subunit C: MSTHT_2018; tetrahydromethanopterin S-methyltransferase subunit D: MSTHT_2017; tetrahydromethanopterin S-methyltransferase subunit E: MSTHT_2016; tetrahydromethanopterin S-methyltransferase subunit F: MSTHT_2021; tetrahydromethanopterin S-methyltransferase subunit G: MSTHT_2022; tetrahydromethanopterin S-methyltransferase subunit H: MSTHT_2023, MSTHT_0017.
- Acetyl-CoA => Pyruvate. 2 Reduced ferredoxin + Acetyl-CoA + CO2 + 2 H+ <=> 2 Oxidized ferredoxin + Pyruvate + CoA (R01196, EC 1.2.7.1). Catalysed by pyruvate ferredoxin oxidoreductase alpha subunit: MSTHT_1843; pyruvate ferredoxin oxidoreductase beta subunit: MSTHT_0761, MSTHT_1842; pyruvate ferredoxin oxidoreductase delta subunit: MSTHT_1844; pyruvate ferredoxin oxidoreductase gamma subunit: MSTHT_1845.
- Pyruvate => Phosphoenolpyruvate. ATP + Pyruvate + H2O <=> AMP + Phosphoenolpyruvate + Orthophosphate (R00199, EC 2.7.9.2). Catalysed by pyruvate, water dikinase: MSTHT_0184.
- Coenzyme F420 => Reduced coenzyme F420. Coenzyme F420 + Hydrogen <=> Reduced coenzyme F420 (R03025, EC 1.12.98.1). Catalysed by coenzyme F420 hydrogenase subunit alpha: MSTHT_1418; coenzyme F420 hydrogenase subunit beta: MSTHT_1566; coenzyme F420 hydrogenase subunit delta: MSTHT_1417; coenzyme F420 hydrogenase subunit gamma: MSTHT_1416.
- 5,6,7,8-Tetrahydromethanopterin + Formaldehyde => 5,10-Methylenetetrahydromethanopterin. 5,6,7,8-Tetrahydromethanopterin + Formaldehyde <=> 5,10-Methylenetetrahydromethanopterin + H2O (R08058, EC 4.2.1.147). Catalysed by 5,6,7,8-tetrahydromethanopterin hydro-lyase: MSTHT_0003, MSTHT_0011; bifunctional enzyme Fae/Hps: MSTHT_1787.
- D-Fructose 6-phosphate => D-Fructose 1,6-bisphosphate. ADP + D-Fructose 6-phosphate <=> AMP + D-Fructose 1,6-bisphosphate (R05805, EC 2.7.1.146). Catalysed by ADP-dependent phosphofructokinase/glucokinase: MSTHT_1057, MSTHT_1058.

Other genes on the map
- MSTHT_1522: Methyl coenzyme M reductase system component A2 [K00400]
- MSTHT_1547: putative ABC transporter ATP-binding protein [K00400]
- MSTHT_1642: Methyl coenzyme M reductase operon protein C [K03421]
- MSTHT_1641: Methyl coenzyme M reductase operon protein D [K03422]

Compounds on the reference map, across all species
CO2; Pyruvate; Acetyl-CoA; Acetate; Oxaloacetate; Glycine; Glyoxylate; Formate; L-Serine; Formaldehyde; Phosphoenolpyruvate; L-Tyrosine; D-Fructose 6-phosphate; Tetrahydrofolate; Glycerone phosphate; D-Glyceraldehyde 3-phosphate; Methanol; 5,10-Methylenetetrahydrofolate; (S)-Malate; Hydroxypyruvate; Glycerone; 3-Phospho-D-glycerate; D-Ribulose 5-phosphate; Methylamine; Acetyl phosphate; D-Xylulose 5-phosphate; CO; D-Glycerate; 2-Oxoadipate; D-Fructose 1,6-bisphosphate; Tyramine; Dimethylamine; Trimethylamine; Sulfoacetaldehyde; 2-Phospho-D-glycerate; Methanofuran; Coenzyme F420; Formylmethanofuran; O-Phospho-L-serine; S-Formylglutathione; N-Methyl-L-glutamate; Reduced coenzyme F420; Trimethylamine N-oxide; 5,6,7,8-Tetrahydromethanopterin; 5-Formyl-5,6,7,8-tetrahydromethanopterin; Methane; 3-Phosphonooxypyruvate; Coenzyme M; 2-(Methylthio)ethanesulfonate; 5,10-Methenyltetrahydromethanopterin; L-Malyl-CoA; 5,10-Methylenetetrahydromethanopterin; 5-Methyl-5,6,7,8-tetrahydromethanopterin; Coenzyme B; 5-Amino-6-(1-D-ribitylamino)uracil; Coenzyme M 7-mercaptoheptanoylthreonine-phosphate heterodisulfide; 3-Sulfopyruvate; D-arabino-Hex-3-ulose 6-phosphate; (2R)-O-Phospho-3-sulfolactate; (2R)-3-Sulfolactate; S-(Hydroxymethyl)glutathione; (R)-(Homo)2-citrate; 2-Oxopimelate; 2-Oxosuberate; 7-Oxoheptanoic acid; 7-Mercaptoheptanoic acid; 7-Mercaptoheptanoylthreonine; (-)-threo-Iso(homo)2-citrate; (R)-(Homo)3-citrate; (-)-threo-Iso(homo)3-citrate; 5-Methyl-H4SPT; Tetrahydrosarcinapterin; Coenzyme F420-3; Coenzyme F420-1; Coenzyme F420-0; 7,8-Didemethyl-8-hydroxy-5-deazariboflavin; (2S)-Lactyl-2-diphospho-5'-guanosine; (2S)-2-Phospholactate; cis-(Homo)2-aconitate; cis-(Homo)3-aconitate; gamma-Glutamyltyramine; (5-Formylfuran-3-yl)methyl phosphate; [5-(Aminomethyl)furan-3-yl]methyl phosphate; [5-(Aminomethyl)furan-3-yl]methyl diphosphate; (4-{4-[2-(gamma-L-Glutamylamino)ethyl]phenoxymethyl}furan-2-yl)methanamine; 5-Amino-5-(4-hydroxybenzyl)-6-(D-ribitylimino)-5,6-dihydrouracil; Dehydro coenzyme F420-0; Enolpyruvoyl-2-diphospho-5'-guanosine

Name of this pathway: Methane metabolism - Methanosarcina thermophila TM-1
KEGG pathway mthr00680
Class: Metabolism > Energy metabolism

Methane is metabolized principally by methanotrophs and methanogens in the global carbon cycle. Methanotrophs consume methane as the only source of carbon, while methanogens produce methane as a metabolic byproduct. Methylotrophs, which are microorganisms that can obtain energy for growth by oxidizing one-carbon compounds, such as methanol and methane, are situated between methanotrophs and methanogens. Methanogens can obtain energy for growth by converting a limited number of substrates to methane under anaerobic conditions. Three types of methanogenic pathways are known: CO2 to methane, methanol to methane, and acetate to methane. Methanogens use 2-mercaptoethanesulfonate (CoM; coenzyme M) as the terminal methyl carrier in methanogenesis and have four enzymes for CoM biosynthesis. Coenzyme B-Coenzyme M heterodisulfide reductase (Hdr), requiring for the final reaction steps of methanogenic pathway, is divided into two types: cytoplasmic HdrABC in most methanogens and membrane-bound HdrED in Methanosarcina species. In methanotrophs and methyltrophs methane is oxidized to form formaldehyde, which is at the diverging point for further oxidation to CO2 for energy source and assimilation for biosynthesis. There are three pathways that convert formaldehyde to C2 or C3 compounds: serine pathway, ribulose monophosphate pathway, and xylulose monophosphate pathway. The first two pathways are found in prokaryotes and the third is found in yeast. As a special case of methylotrophs, various amines can be used as carbon sources in trimethylamine metabolism.

Modules complete in this genome
- Methanogenesis, methanol => methane (M00356)
- Methanogenesis, acetate => methane (M00357)
- F420 biosynthesis, archaea (M00378)
- Acetyl-CoA pathway, CO2 => acetyl-CoA (M00422)
- Methanogenesis, methylamine/dimethylamine/trimethylamine => methane (M00563)
- 2-Oxocarboxylic acid chain extension, 2-oxoglutarate => 2-oxoadipate => 2-oxopimelate => 2-oxosuberate (M00608)
- Methanogenesis, CO2 => methane (M00567)
- Methanofuran biosynthesis (M00935)

Related pathways
- Glycolysis / Gluconeogenesis; Pentose phosphate pathway; Glycine, serine and threonine metabolism; Lysine biosynthesis; Glyoxylate and dicarboxylate metabolism; Other carbon fixation pathways; Riboflavin metabolism; Folate biosynthesis; Nitrogen metabolism; Sulfur metabolism
